Sucrose metabolism in Lentibacillus cibarius

Class: Glycan biosynthesis. Proteins placed by automatic annotation (unreviewed entries).

Other members. Genes: FH966_01160 (A0A549YF08)
